Organism: Amycolatopsis mediterranei S699, genome GCF_000220945.1 (Actinomycetota); 1 of 37 orthologous groups of one pathway present.

- YopM, Type III secretion system effector YopM, contains leucine-rich repeats (COG4886): RAM_RS37010 (WP_014467615.1, 294 aa), RAM_RS46320 (WP_013230907.1, 235 aa)
Not found in this genome: FlgN (COG3418), MltE (COG0741), LcrH (COG6021), LcrQ (COG6030), SctA (COG6009), SctB (COG6010), SctD (COG6011), SctE (COG5613), SctF (COG6012), SctG (COG3126), SctI (COG6013), SctJ (COG4669), SctK (COG6014), SctL (COG1317), SctN (COG1157), SctO (COG6015), SctP (COG6016), SctQ (COG1886), SctR (COG4790), SctS (COG4794), SctT (COG4791), SctU (COG4792), SctV (COG4789), SctW (COG6017), SycN (COG6023), TyeA (COG6024), YlqH (COG2257), YopE (COG6025), YopH (COG5599), YopP (COG6026), YopR (COG6028), YopT (COG6029), YscB (COG6020), YscE (COG6019), YscG (COG6018), YscX (COG6022)

Pathway or system: Type III secretion system.
